Organism: Heliornis fulica. Proteins placed by automatic annotation (unreviewed entries).

Sub-pathway: betaine aldehyde from choline (cytochrome c reductase route)
Step 1 of 1: choline dehydrogenase (EC 1.1.99.1). Genes: Chdh (HELFUL_R01537, A0A7L2AJ13)
  choline + A = betaine aldehyde + AH2 [RHEA:17433]

Pathway: betaine biosynthesis via choline pathway (amine and polyamine biosynthesis) in Heliornis fulica.
